Organism: Bradymonas sediminis FA350, genome GCF_003258315.1 (Other_Proteobacteria); 36 of 67 orthologous groups of one pathway present.

- DusA, tRNA-dihydrouridine synthase (COG0042; EC 1.3.1.91): DN745_RS00165 (WP_111331043.1, 320 aa), DN745_RS00945 (WP_111331296.1, 357 aa)
  (1) 5,6-dihydrouridine(20) in tRNA + NADP(+) = uridine(20) in tRNA + NADPH + H(+). (2) 5,6-dihydrouridine(20) in tRNA + NAD(+) = uridine(20) in tRNA + NADH + H(+)
- MiaA, tRNA A37 N6-isopentenylltransferase MiaA (COG0324; EC 2.5.1.75): DN745_RS00765 (WP_111331235.1, 346 aa)
  adenosine(37) in tRNA + dimethylallyl diphosphate = N(6)-dimethylallyladenosine(37) in tRNA + diphosphate
- MiaB, tRNA A37 methylthiotransferase MiaB (COG0621; EC 2.8.4.3): DN745_RS14740 (WP_111336005.1, 474 aa), DN745_RS14775 (WP_204355007.1, 473 aa), DN745_RS15295 (WP_111336162.1, 419 aa)
  N(6)-dimethylallyladenosine(37) in tRNA + (sulfur carrier)-SH + AH2 + 2 S-adenosyl-L-methionine = 2-methylsulfanyl-N(6)-dimethylallyladenosine(37) in tRNA + (sulfur carrier)-H + 5'-deoxyadenosine + L-methionine + A + S-adenosyl-L-homocysteine + 2 H(+)
- MiaE, tRNA isopentenyl-2-thiomethyl-A37 hydroxylase MiaE (COG4445): DN745_RS04380 (WP_111332510.1, 192 aa), DN745_RS16685 (WP_111336594.1, 192 aa)
- TsaB, tRNA A37 threonylcarbamoyladenosine modification protein TsaB (COG1214): DN745_RS13560 (WP_111335654.1, 251 aa)
- TsaC, tRNA A37 threonylcarbamoyladenosine synthetase subunit TsaC/SUA5/YrdC (COG0009; EC 2.7.7.87): DN745_RS05135 (WP_162687467.1, 212 aa), DN745_RS05160 (WP_162687468.1, 338 aa), DN745_RS09770 (WP_111334404.1, 211 aa)
  L-threonine + hydrogencarbonate + ATP = L-threonylcarbamoyladenylate + diphosphate + H2O
- TsaD, tRNA A37 threonylcarbamoyltransferase TsaD (COG0533; EC 2.3.1.234): DN745_RS16595 (WP_111336558.1, 350 aa)
  L-threonylcarbamoyladenylate + adenosine(37) in tRNA = N(6)-L-threonylcarbamoyladenosine(37) in tRNA + AMP + H(+)
- TsaE, tRNA A37 threonylcarbamoyladenosine biosynthesis protein TsaE (COG0802): DN745_RS06430 (WP_111333128.1, 173 aa)
- TrmB, tRNA G46 N7-methylase TrmB (COG0220; EC 2.1.1.33): DN745_RS08495 (WP_111333835.1, 204 aa)
  guanosine(46) in tRNA + S-adenosyl-L-methionine = N(7)-methylguanosine(46) in tRNA + S-adenosyl-L-homocysteine
- TrmD, tRNA G37 N-methylase TrmD (COG0336; EC 2.1.1.228): DN745_RS13845 (WP_111335758.1, 228 aa)
  guanosine(37) in tRNA + S-adenosyl-L-methionine = N(1)-methylguanosine(37) in tRNA + S-adenosyl-L-homocysteine + H(+)
- MnmA, tRNA U34 2-thiouridine synthase MnmA/TrmU, contains the PP-loop ATPase domain (COG0482; EC 2.8.1.13): DN745_RS10370 (WP_204354964.1, 411 aa)
  S-sulfanyl-L-cysteinyl-[protein] + uridine(34) in tRNA + AH2 + ATP = 2-thiouridine(34) in tRNA + L-cysteinyl-[protein] + A + AMP + diphosphate + H(+)
- MnmE, tRNA U34 5-carboxymethylaminomethyl modifying GTPase MnmE/TrmE (COG0486): DN745_RS02170 (WP_111331751.1, 460 aa), DN745_RS04125 (WP_111332427.1, 699 aa)
- MnmG, tRNA U34 5-carboxymethylaminomethyl modifying enzyme MnmG/GidA (COG0445): DN745_RS04265 (WP_162687441.1, 632 aa)
- PcnB, tRNA nucleotidyltransferase/poly(A) polymerase (COG0617; EC 2.7.7.72): DN745_RS17345 (WP_111336845.1, 500 aa)
  a tRNA precursor + 2 CTP + ATP = a tRNA with a 3' CCA end + 3 diphosphate
- QueA, S-adenosylmethionine:tRNA-ribosyltransferase-isomerase (queuine synthetase) (COG0809; EC 2.4.99.17): DN745_RS09840 (WP_111337617.1, 410 aa)
  7-aminomethyl-7-carbaguanosine(34) in tRNA + S-adenosyl-L-methionine = epoxyqueuosine(34) in tRNA + adenine + L-methionine + 2 H(+)
- QueD, 6-pyruvoyl-tetrahydropterin synthase (COG0720; EC 4.1.2.50): DN745_RS03925 (WP_111332368.1, 120 aa)
  7,8-dihydroneopterin 3'-triphosphate + H2O = 6-carboxy-5,6,7,8-tetrahydropterin + triphosphate + acetaldehyde + 2 H(+)
- QueE, 7-carboxy-7-deazaguanine synthase NrdG/QueE (COG0602; EC:4.3.99.3): DN745_RS16045 (WP_111336371.1, 213 aa)
  6-carboxy-5,6,7,8-tetrahydropterin + H(+) = 7-carboxy-7-carbaguanine + NH4(+)
- QueG, Epoxyqueuosine reductase QueG (queuosine biosynthesis) (COG1600; EC 1.17.99.6): DN745_RS00440 (WP_111331116.1, 398 aa)
  epoxyqueuosine(34) in tRNA + AH2 = queuosine(34) in tRNA + A + H2O
- SpoU, tRNA G18 (ribose-2'-O)-methylase SpoU (COG0566; EC 2.1.1.34): DN745_RS07705 (WP_162687534.1, 163 aa), DN745_RS17960 (WP_133621889.1, 259 aa)
  guanosine(18) in tRNA + S-adenosyl-L-methionine = 2'-O-methylguanosine(18) in tRNA + S-adenosyl-L-homocysteine + H(+)
- TadA, tRNA(Arg) A34 adenosine deaminase TadA (COG0590; EC 3.5.4.33): DN745_RS05060 (WP_111332714.1, 155 aa), DN745_RS09410 (WP_275426331.1, 157 aa)
  adenosine(34) in tRNA + H2O + H(+) = inosine(34) in tRNA + NH4(+)
- RluF, tRNA(Tyr)-35 pseudouridylate synthase RluF (COG1187): DN745_RS04450 (WP_111332535.1, 292 aa), DN745_RS15950 (WP_111336340.1, 324 aa)
- Tgt, Queuine/archaeosine tRNA-ribosyltransferase (COG0343; EC 2.4.2.29): DN745_RS06870 (WP_111333275.1, 408 aa), DN745_RS09845 (WP_111334432.1, 373 aa)
  7-aminomethyl-7-carbaguanine + guanosine(34) in tRNA = 7-aminomethyl-7-carbaguanosine(34) in tRNA + guanine
- TilS, tRNA(Ile)-lysidine synthase TilS/MesJ or tRNA-C32 2-thiocytidine synthase TtcA (COG0037; EC 6.3.4.19;EC 2.8.1.-): DN745_RS09110 (WP_162687562.1, 491 aa)
  cytidine(34) in tRNA(Ile2) + L-lysine + ATP = lysidine(34) in tRNA(Ile2) + AMP + diphosphate + H(+)
- Trm4, tRNA-C34 or C48 C5-methylase Trm4/Trm9 (COG0144; EC:2.1.1.229;EC 2.1.1.-): DN745_RS07955 (WP_111333644.1, 456 aa), DN745_RS12770 (WP_111335383.1, 337 aa)
  5-(carboxymethyl)uridine(34) in tRNA + S-adenosyl-L-methionine = 5-(2-methoxy-2-oxoethyl)uridine(34) in tRNA + S-adenosyl-L-homocysteine
- TrmA, tRNA/tmRNA/rRNA uracil-C5-methylase, TrmA/RlmC/RlmD family (COG2265; EC 2.1.1.35;EC 2.1.1.189;EC 2.1.1.190): DN745_RS02550 (WP_111331883.1, 494 aa), DN745_RS06455 (WP_111333138.1, 446 aa), DN745_RS15975 (WP_111336348.1, 577 aa), DN745_RS17060 (WP_162687751.1, 513 aa)
  uridine(54) in tRNA + S-adenosyl-L-methionine = 5-methyluridine(54) in tRNA + S-adenosyl-L-homocysteine + H(+); uridine(747) in 23S rRNA + S-adenosyl-L-methionine = 5-methyluridine(747) in 23S rRNA + S-adenosyl-L-homocysteine + H(+); uridine(1939) in 23S rRNA + S-adenosyl-L-methionine = 5-methyluridine(1939) in 23S rRNA + S-adenosyl-L-homocysteine + H(+)
- TrmJ, tRNA-C32,U32 (ribose-2'-O)-methylase TrmJ or a related methyltransferase (COG0565; EC 2.1.1.200): DN745_RS09290 (WP_162687567.1, 259 aa)
  (1) cytidine(32) in tRNA + S-adenosyl-L-methionine = 2'-O-methylcytidine(32) in tRNA + S-adenosyl-L-homocysteine + H(+). (2) uridine(32) in tRNA + S-adenosyl-L-methionine = 2'-O-methyluridine(32) in tRNA + S-adenosyl-L-homocysteine + H(+)
- CmoB, tRNA-U34 carboxymethyltransferase CmoB (COG0500; EC 2.5.1.-): DN745_RS12945 (WP_111337676.1, 214 aa)
- CmoM, tRNA-U34 5-carboxymethoxyuridine methylase CmoM (COG2227; EC:2.1.1.-): DN745_RS04925 (WP_111332675.1, 477 aa), DN745_RS06445 (WP_111333134.1, 253 aa)
- TapT, tRNA-U47 aminocarboxypropyltransferase TapT (COG1187; EC:2.5.1.25): DN745_RS04450 (WP_111332535.1, 292 aa), DN745_RS15950 (WP_111336340.1, 324 aa)
  a uridine in tRNA + S-adenosyl-L-methionine = a 3-[(3S)-3-amino-3-carboxypropyl]uridine in tRNA + S-methyl-5'-thioadenosine + H(+)
- TrmL, tRNA(Leu) C34 or U34 (ribose-2'-O)-methylase TrmL, contains SPOUT domain (COG0219; EC 2.1.1.207): DN745_RS11590 (WP_239497540.1, 180 aa)
  (1) cytidine(34) in tRNA + S-adenosyl-L-methionine = 2'-O-methylcytidine(34) in tRNA + S-adenosyl-L-homocysteine + H(+). (2) 5-carboxymethylaminomethyluridine(34) in tRNA(Leu) + S-adenosyl-L-methionine = 5-carboxymethylaminomethyl-2'-O-methyluridine(34) in tRNA(Leu) + S-adenosyl-L-homocysteine + H(+)
- TrmN6, tRNA1(Val) A37 N6-methylase TrmN6 (COG4123; EC 2.1.1.223): DN745_RS00245 (WP_162687360.1, 273 aa)
  adenosine(37) in tRNA1(Val) + S-adenosyl-L-methionine = N(6)-methyladenosine(37) in tRNA1(Val) + S-adenosyl-L-homocysteine + H(+)
- TrmR, tRNA 5-hydroxyU34 O-methylase TrmR/YrrM (COG4122; EC 2.1.1.-): DN745_RS08145 (WP_111333710.1, 239 aa)
- Trm14, tRNA-G6 N2-methylase Trm14 (COG0116; EC 2.1.1.256): DN745_RS14790 (WP_111336017.1, 378 aa)
  guanosine(6) in tRNA + S-adenosyl-L-methionine = N(2)-methylguanosine(6) in tRNA + S-adenosyl-L-homocysteine + H(+)
- TruA, tRNA-U38,U39,U40 pseudouridine synthase TruA (COG0101; EC 5.4.99.12): DN745_RS00135 (WP_111331035.1, 278 aa)
  uridine(38/39/40) in tRNA = pseudouridine(38/39/40) in tRNA
- TruB, tRNA-U55 pseudouridine synthase TruB (COG0130; EC 5.4.99.25): DN745_RS09485 (WP_111334293.1, 297 aa)
  uridine(55) in tRNA = pseudouridine(55) in tRNA
- TruD, tRNA(Glu) U13 pseudouridine synthase TruD (COG0585; EC 5.4.99.27): DN745_RS10895 (WP_162687610.1, 360 aa)
  uridine(13) in tRNA = pseudouridine(13) in tRNA
Not found in this genome: TcdA (COG1179), Bud32 (COG3642), Pcc1 (COG2892), Trm11 (COG1041), MnmC (COG4121), QueC (COG0603), QueFC (COG0780), CCA1 (COG1746), Cgi121 (COG1617), Gcd14 (COG2519), Pus10 (COG1258), SEN2 (COG1676), SelU (COG2603), Tan1 (COG1818), Thg1 (COG4021), TiaS (COG1571), TmcA (COG1444), TmcAL (COG1323), Trl1 (COG5324), Trm5 (COG2520), Trm7 (COG0293), TrmFO (COG1206), Dcm (COG0270), TrmK (COG2384), TrmO (COG1720), TrmY (COG1901), Trm1 (COG1867), Trm10 (COG2419), Tyw1 (COG0731), Tyw3 (COG1590),  (COG2117)

Pathway or system: tRNA modification.
